# Sevir.5G401500 targets

Organism: Setaria viridis
Source: PlantRegMap
Method: promoter scan with the factor's binding motif, no further support

Genes with the motif in their promoter (276):
Sevir.5G078400, Sevir.9G259200, Sevir.7G112600, Sevir.6G138400, Sevir.1G252700, Sevir.6G107000, Sevir.4G279300, Sevir.3G025200, Sevir.1G038500, Sevir.3G416200, Sevir.9G033600, Sevir.3G258200, Sevir.4G146800, Sevir.2G088500, Sevir.6G108100, Sevir.2G003700, Sevir.7G007900, Sevir.7G064200, Sevir.2G065400, Sevir.3G350900, Sevir.7G132000, Sevir.9G273400, Sevir.8G180000, Sevir.8G162400, Sevir.3G099200,
Sevir.1G000800, Sevir.8G057400, Sevir.9G142600, Sevir.3G005900, Sevir.9G440300, Sevir.3G365200, Sevir.4G178900, Sevir.4G115300, Sevir.2G336200, Sevir.2G434700, Sevir.3G383400, Sevir.8G185000, Sevir.4G296900, Sevir.3G246100, Sevir.3G094300, Sevir.2G093800, Sevir.4G066500, Sevir.8G155200, Sevir.5G379900, Sevir.9G570900, Sevir.7G102500, Sevir.5G425800, Sevir.1G037500, Sevir.9G351300, Sevir.3G285400,
Sevir.2G210900, Sevir.4G095200, Sevir.2G026100, Sevir.2G169900, Sevir.9G107100, Sevir.7G033600, Sevir.1G318400, Sevir.6G029100, Sevir.3G376800, Sevir.1G213400, Sevir.2G311000, Sevir.4G080400, Sevir.8G152600, Sevir.2G060600, Sevir.9G112400, Sevir.5G183200, Sevir.9G395800, Sevir.3G141900, Sevir.1G250900, Sevir.8G004000, Sevir.9G543500, Sevir.8G229300, Sevir.9G112500, Sevir.1G124100, Sevir.5G289400,
Sevir.6G016500, Sevir.9G014800, Sevir.2G246000, Sevir.1G365800, Sevir.4G160200, Sevir.1G351000, Sevir.5G436500, Sevir.9G274100, Sevir.1G216600, Sevir.9G332700, Sevir.2G309500, Sevir.9G069500, Sevir.1G345300, Sevir.6G060500, Sevir.9G219200, Sevir.4G073300, Sevir.5G321300, Sevir.4G292800, Sevir.5G369800, Sevir.4G076700, Sevir.9G308700, Sevir.8G026800, Sevir.7G201800, Sevir.7G014600, Sevir.8G026700,
Sevir.2G289900, Sevir.3G345700, Sevir.2G392800, Sevir.7G031900, Sevir.1G368400, Sevir.5G062700, Sevir.5G282800, Sevir.8G006600, Sevir.1G090400, Sevir.3G033100, Sevir.2G417800, Sevir.6G221700, Sevir.7G153200, Sevir.5G448700, Sevir.8G066500, Sevir.4G213800, Sevir.7G303700, Sevir.9G542800, Sevir.4G072100, Sevir.9G440500, Sevir.1G357700, Sevir.5G294500, Sevir.7G082100, Sevir.9G457600, Sevir.1G383200,
Sevir.2G134800, Sevir.8G257500, Sevir.5G393400, Sevir.9G111900, Sevir.7G146100, Sevir.2G450200, Sevir.2G266500, Sevir.2G425000, Sevir.9G312200, Sevir.4G119500, Sevir.3G365900, Sevir.9G061000, Sevir.9G209000, Sevir.5G456500, Sevir.6G239100, Sevir.3G088800, Sevir.4G150300, Sevir.4G024400, Sevir.5G063300, Sevir.5G359400, Sevir.8G241600, Sevir.2G435700, Sevir.7G097000, Sevir.4G057200, Sevir.5G328900,
Sevir.9G175000, Sevir.9G182800, Sevir.2G138400, Sevir.8G167300, Sevir.5G107500, Sevir.6G046800, Sevir.9G272000, Sevir.2G403900, Sevir.2G438800, Sevir.6G060600, Sevir.2G244600, Sevir.4G075500, Sevir.9G551100, Sevir.1G256700, Sevir.3G370400, Sevir.3G006200, Sevir.8G242100, Sevir.2G149800, Sevir.J013500, Sevir.9G248600, Sevir.4G114100, Sevir.3G296200, Sevir.9G089500, Sevir.8G087400, Sevir.7G186300,
Sevir.9G469400, Sevir.7G222700, Sevir.5G345800, Sevir.3G364100, Sevir.7G136800, Sevir.3G123500, Sevir.5G084300, Sevir.5G323000, Sevir.6G008100, Sevir.2G180500, Sevir.5G131000, Sevir.2G120500, Sevir.5G435200, Sevir.J008100, Sevir.4G221300, Sevir.7G153300, Sevir.1G270000, Sevir.7G275100, Sevir.8G176400, Sevir.2G256900, Sevir.1G134400, Sevir.4G147400, Sevir.5G439500, Sevir.8G089700, Sevir.9G242500,
Sevir.9G060900, Sevir.6G003900, Sevir.3G318700, Sevir.9G445800, Sevir.6G230100, Sevir.5G454100, Sevir.5G205400, Sevir.2G387700, Sevir.1G145200, Sevir.1G375800, Sevir.4G191000, Sevir.6G151700, Sevir.1G203800, Sevir.9G364400, Sevir.3G278500, Sevir.9G513300, Sevir.5G063900, Sevir.9G386700, Sevir.3G069800, Sevir.6G164000, Sevir.2G029900, Sevir.2G034600, Sevir.9G144200, Sevir.9G473100, Sevir.6G093800,
Sevir.5G447100, Sevir.7G239700, Sevir.2G004200, Sevir.1G120300, Sevir.8G031500, Sevir.1G060500, Sevir.9G030200, Sevir.4G066400, Sevir.5G274300, Sevir.1G016200, Sevir.5G475000, Sevir.7G311000, Sevir.4G032600, Sevir.9G397400, Sevir.5G093200, Sevir.5G093000, Sevir.4G300800, Sevir.5G166600, Sevir.1G214200, Sevir.2G181300, Sevir.2G214300, Sevir.3G228400, Sevir.4G180300, Sevir.9G104500, Sevir.9G257600,
Sevir.2G313400, Sevir.1G239300, Sevir.3G297700, Sevir.6G166900, Sevir.7G074900, Sevir.9G478700, Sevir.4G062200, Sevir.5G361900, Sevir.8G075700, Sevir.9G321700, Sevir.6G071100, Sevir.3G412200, Sevir.7G330000, Sevir.1G060800, Sevir.1G347500, Sevir.7G039800, Sevir.2G126500, Sevir.2G316800, Sevir.2G230800, Sevir.1G097400, Sevir.7G328600, Sevir.9G190500, Sevir.7G217300, Sevir.9G299200, Sevir.8G173300,
Sevir.5G082600
